phaeogem Pleurocladia lacustris: pentose phosphate pathway (partial)
Organism: Pleurocladia lacustris
3 reactions and 9 genes.

1. D-Ribulose-5-phosphate 3-epimerase
   D-ribulose 5-phosphate <-> D-xylulose 5-phosphate  (cytosol)
   Genes: (P_lacustris_contig308_8647_1) or (P_lacustris_contig823_14785_1) or (P_lacustris_contig823_14785_1 and P_lacustris_contig823_14786_1) or (P_lacustris_contig324_8921_1) or (P_lacustris_contig823_14786_1)

2. Sedoheptulose-7-phosphate:D-glyceraldehyde-3-phosphate
   D-sedoheptulose 7-phosphate + D-glyceraldehyde 3-phosphate <-> D-ribose 5-phosphate + D-xylulose 5-phosphate  (cytosol)
   Genes: (P_lacustris_contig1117_957_1) or (P_lacustris_contig162_4000_1) or (P_lacustris_contig230_6887_1) or (P_lacustris_contig544_11872_1) or (P_lacustris_contig170_4439_1)

3. D-Fructose 6-phosphate:D-glyceraldehyde-3-phosphate glycolaldehyde transferase
   D-erythrose 4-phosphate + D-xylulose 5-phosphate <-> β-D-fructofuranose 6-phosphate + D-glyceraldehyde 3-phosphate  (cytosol)
   Genes: (P_lacustris_contig162_4000_1) or (P_lacustris_contig1117_957_1) or (P_lacustris_contig230_6887_1) or (P_lacustris_contig544_11872_1) or (P_lacustris_contig170_4439_1)